MapMan bin: Vesicle trafficking > endocytic trafficking > Retromer-mediated protein recycling
Species: Vaccinium macrocarpon
Database: MapMan bin assignment (PLAZA 5.0)
Identifier: 22.4.2
Parent bin: Vesicle trafficking > endocytic trafficking
Child terms with annotated genes: Vesicle trafficking > endocytic trafficking > Retromer-mediated protein recycling > Retromer complex (7); Vesicle trafficking > endocytic trafficking > Retromer-mediated protein recycling > regulatory factor (SNX1) (1); Vesicle trafficking > endocytic trafficking > Retromer-mediated protein recycling > regulatory factor (SNX2) (2); Vesicle trafficking > endocytic trafficking > Retromer-mediated protein recycling > BLOC-1 regulatory complex (2)

Vesicle trafficking > endocytic trafficking > Retromer-mediated protein recycling > Retromer complex (7):
vmacro06417 vmacro07571 vmacro10145 vmacro16410 vmacro18202 vmacro22195 vmacro23196

Vesicle trafficking > endocytic trafficking > Retromer-mediated protein recycling > regulatory factor (SNX1) (1):
vmacro07442

Vesicle trafficking > endocytic trafficking > Retromer-mediated protein recycling > regulatory factor (SNX2) (2):
vmacro02917 vmacro09995

Vesicle trafficking > endocytic trafficking > Retromer-mediated protein recycling > BLOC-1 regulatory complex (2):
- vmacro02895
- vmacro18118
